# Riboflavin metabolism - Vibrio rotiferianus
KEGG pathway vro00740
Organism: Vibrio rotiferianus (Prokaryotes > Bacteria > other Gammaproteobacteria > Vibrio)
Genes are placed on KEGG's reference pathway by orthology. The organism may not use every step.
Class: Metabolism > Metabolism of cofactors and vitamins

Riboflavin biosynthesis, plants and bacteria, GTP => riboflavin/FMN/FAD (module M00125, complete in this genome)
1. GTP => 2,5-Diamino-6-(5-phospho-D-ribosylamino)pyrimidin-4(3H)-one. GTP + 4 H2O <=> Formate + 2,5-Diamino-6-(5-phospho-D-ribosylamino)pyrimidin-4(3H)-one + 2 Orthophosphate (R00425, EC 3.5.4.25). Catalysed by GTP cyclohydrolase II: BSZ04_04055, BSZ04_17105; 3,4-dihydroxy 2-butanone 4-phosphate synthase / GTP cyclohydrolase II: BSZ04_20105.
2. 2,5-Diamino-6-(5-phospho-D-ribosylamino)pyrimidin-4(3H)-one => 5-Amino-6-(5'-phosphoribosylamino)uracil. 2,5-Diamino-6-(5-phospho-D-ribosylamino)pyrimidin-4(3H)-one + H2O <=> 5-Amino-6-(5'-phosphoribosylamino)uracil + Ammonia (R03459, EC 3.5.4.26). Catalysed by diaminohydroxyphosphoribosylaminopyrimidine deaminase / 5-amino-6-(5-phosphoribosylamino)uracil reductase: BSZ04_20115.
3. 5-Amino-6-(5'-phosphoribosylamino)uracil => 5-Amino-6-(5'-phospho-D-ribitylamino)uracil. 5-Amino-6-(5'-phospho-D-ribitylamino)uracil + NADP+ <=> 5-Amino-6-(5'-phosphoribosylamino)uracil + NADPH + H+ (R03458, EC 1.1.1.193). Catalysed by diaminohydroxyphosphoribosylaminopyrimidine deaminase / 5-amino-6-(5-phosphoribosylamino)uracil reductase: BSZ04_20115.
4. 5-Amino-6-(5'-phospho-D-ribitylamino)uracil => 5-Amino-6-(1-D-ribitylamino)uracil. 5-Amino-6-(5'-phospho-D-ribitylamino)uracil + H2O <=> 5-Amino-6-(1-D-ribitylamino)uracil + Orthophosphate (R07280, EC 3.1.3.104). Catalysed by FMN hydrolase / 5-amino-6-(5-phospho-D-ribitylamino)uracil phosphatase: BSZ04_23885.
5. New starting compound: D-Ribulose 5-phosphate => L-3,4-Dihydroxybutan-2-one 4-phosphate. D-Ribulose 5-phosphate <=> L-3,4-Dihydroxybutan-2-one 4-phosphate + Formate (R07281, EC 4.1.99.12). Catalysed by 3,4-dihydroxy 2-butanone 4-phosphate synthase: BSZ04_01970; 3,4-dihydroxy 2-butanone 4-phosphate synthase / GTP cyclohydrolase II: BSZ04_20105.
6. 5-Amino-6-(1-D-ribitylamino)uracil + L-3,4-Dihydroxybutan-2-one 4-phosphate => 6,7-Dimethyl-8-(D-ribityl)lumazine. 5-Amino-6-(1-D-ribitylamino)uracil + L-3,4-Dihydroxybutan-2-one 4-phosphate <=> 6,7-Dimethyl-8-(D-ribityl)lumazine + 2 H2O + Orthophosphate (R04457, EC 2.5.1.78). Catalysed by 6,7-dimethyl-8-ribityllumazine synthase: BSZ04_20100.
7. 6,7-Dimethyl-8-(D-ribityl)lumazine => Riboflavin. 2 6,7-Dimethyl-8-(D-ribityl)lumazine <=> Riboflavin + 5-Amino-6-(1-D-ribitylamino)uracil (R00066, EC 2.5.1.9). Catalysed by riboflavin synthase: BSZ04_16175, BSZ04_20110.
8. Riboflavin => FMN. ATP + Riboflavin <=> ADP + FMN (R00549, EC 2.7.1.26). Catalysed by riboflavin kinase / FMN adenylyltransferase: BSZ04_20840.
9. FMN => FAD. ATP + FMN <=> Diphosphate + FAD (R00161, EC 2.7.7.2). Catalysed by riboflavin kinase / FMN adenylyltransferase: BSZ04_20840.

Further reactions
- FMN => Riboflavin. FMN + H2O <=> Riboflavin + Orthophosphate (R00548, EC 3.1.3.102). Catalysed by FMN hydrolase / 5-amino-6-(5-phospho-D-ribitylamino)uracil phosphatase: BSZ04_23885.
- Riboflavin => Reduced riboflavin. Reduced riboflavin + NADP+ <=> Riboflavin + NADPH + H+ (R05707, EC 1.5.1.41). Catalysed by NAD(P)H-flavin reductase: BSZ04_14205, BSZ04_23795.
- FMN => Reduced FMN. Reduced FMN + NAD+ <=> FMN + NADH + H+ (R05705, EC 1.5.1.41). Catalysed by NAD(P)H-flavin reductase: BSZ04_14205, BSZ04_23795.
- Dimethylallyl phosphate + Reduced FMN => Prenylated FMNH2. Dimethylallyl phosphate + Reduced FMN <=> Prenylated FMNH2 + Orthophosphate (R11225, EC 2.5.1.129). Catalysed by flavin prenyltransferase: BSZ04_21690.
- FMN => Reduced FMN. Reduced FMN + NADP+ <=> FMN + NADPH + H+ (R05706, EC 1.5.1.38). Catalysed by FMN reductase (NADPH): BSZ04_03290.
- Riboflavin => Reduced riboflavin. Reduced riboflavin + NAD+ <=> Riboflavin + NADH + H+ (R09750, EC 1.5.1.41). Catalysed by NAD(P)H-flavin reductase: BSZ04_14205, BSZ04_23795.
- Dimethylallyl diphosphate => Dimethylallyl phosphate. Dimethylallyl diphosphate + H2O <=> Dimethylallyl phosphate + Orthophosphate (R12896, EC 3.6.1.-). Catalysed by ADP-ribose diphosphatase: BSZ04_07945, nudF (BSZ04_21340).
- Prenol => Dimethylallyl phosphate. Prenol + ATP <=> Dimethylallyl phosphate + ADP (R12897, EC 2.7.1.-). Catalysed by hydroxyethylthiazole kinase: BSZ04_05005.

Modules complete in this genome
- Riboflavin biosynthesis, plants and bacteria, GTP => riboflavin/FMN/FAD (M00125)
